A KEGG organism pathway
Organism: Cellulomonas gilvus (Prokaryotes > Bacteria > Actinomycetota > Cellulomonas)
Derived from the reference map by orthology, which does not show that the pathway is active here.

[Reaction sequence 1]
1) Pyruvate + Thiamin diphosphate => 2-(alpha-Hydroxyethyl)thiamine diphosphate. Pyruvate + Thiamin diphosphate <=> 2-(alpha-Hydroxyethyl)thiamine diphosphate + CO2 (R00014, EC 1.2.4.1). Catalysed by pyruvate dehydrogenase E1 component: Celgi_1360.
2) 2-(alpha-Hydroxyethyl)thiamine diphosphate + Enzyme N6-(lipoyl)lysine <=> [Dihydrolipoyllysine-residue acetyltransferase] S-acetyldihydrolipoyllysine + Thiamin diphosphate (R03270, EC 1.2.4.1). Catalysed by pyruvate dehydrogenase E1 component: Celgi_1360.
3) [Dihydrolipoyllysine-residue acetyltransferase] S-acetyldihydrolipoyllysine <=> Acetyl-CoA + Enzyme N6-(dihydrolipoyl)lysine. Acetyl-CoA + Enzyme N6-(dihydrolipoyl)lysine <=> CoA + [Dihydrolipoyllysine-residue acetyltransferase] S-acetyldihydrolipoyllysine (R02569, EC 2.3.1.12). Catalysed by pyruvate dehydrogenase E2 component (dihydrolipoyllysine-residue acetyltransferase): Celgi_1397.
* Alternative to steps 1-3: Pyruvate => Acetyl-CoA. Pyruvate + CoA + NAD+ <=> Acetyl-CoA + CO2 + NADH + H+ (R00209, EC 1.2.1.104). Catalysed by pyruvate dehydrogenase E1 component: Celgi_1360; dihydrolipoyl dehydrogenase: Celgi_1398; pyruvate dehydrogenase E2 component (dihydrolipoyllysine-residue acetyltransferase): Celgi_1397.
4) Enzyme N6-(dihydrolipoyl)lysine <=> Enzyme N6-(lipoyl)lysine. Enzyme N6-(dihydrolipoyl)lysine + NAD+ <=> Enzyme N6-(lipoyl)lysine + NADH + H+ (R07618, EC 1.8.1.4). Catalysed by dihydrolipoyl dehydrogenase: Celgi_1398.

[Reaction sequence 2]
1) Acetyl-CoA <=> Acetyl phosphate. Acetyl-CoA + Orthophosphate <=> CoA + Acetyl phosphate (R00230, EC 2.3.1.8). Catalysed by phosphate acetyltransferase: Celgi_0901.
2) Acetyl phosphate <=> Acetate. ATP + Acetate <=> ADP + Acetyl phosphate (R00315, EC 2.7.2.1). Catalysed by acetate kinase: Celgi_0900.

[Reaction sequence 3]
1) Phosphoenolpyruvate + CO2 => Oxaloacetate. Orthophosphate + Oxaloacetate <=> H2O + Phosphoenolpyruvate + CO2 (R00345, EC 4.1.1.31). Catalysed by phosphoenolpyruvate carboxylase: Celgi_1195.
2) Oxaloacetate <=> (S)-Malate. (S)-Malate + NAD+ <=> Oxaloacetate + NADH + H+ (R00342, EC 1.1.1.37). Catalysed by malate dehydrogenase: Celgi_0934, Celgi_1856.

[Further reactions]
* Pyruvate <=> Phosphoenolpyruvate. ATP + Pyruvate + Orthophosphate <=> AMP + Phosphoenolpyruvate + Diphosphate (R00206, EC 2.7.9.1). Catalysed by pyruvate, orthophosphate dikinase: Celgi_1235.
* Phosphoenolpyruvate => Pyruvate. ATP + Pyruvate <=> ADP + Phosphoenolpyruvate (R00200, EC 2.7.1.40). Catalysed by pyruvate kinase: Celgi_1815.
* Acetyl-CoA + Formate <=> Pyruvate. Acetyl-CoA + Formate <=> CoA + Pyruvate (R00212, EC 2.3.1.54). Catalysed by formate C-acetyltransferase: Celgi_1480.
* Acetate <=> Acetyl adenylate. ATP + Acetate <=> Diphosphate + Acetyl adenylate (R00316, EC 6.2.1.1). Catalysed by acetyl-CoA synthetase: Celgi_2636.
* Acetyl adenylate <=> Acetyl-CoA. Acetyl adenylate + CoA <=> AMP + Acetyl-CoA (R00236, EC 6.2.1.1). Catalysed by acetyl-CoA synthetase: Celgi_2636.
* Acetyl-CoA => Acetoacetyl-CoA. 2 Acetyl-CoA <=> CoA + Acetoacetyl-CoA (R00238, EC 2.3.1.9). Catalysed by acetyl-CoA C-acetyltransferase: Celgi_2731.
* Acetyl-CoA => (S)-Malate. (S)-Malate + CoA <=> Acetyl-CoA + H2O + Glyoxylate (R00472, EC 2.3.3.9). Catalysed by malate synthase: Celgi_0623.
* (S)-Malate <=> Pyruvate. (S)-Malate + NAD+ <=> Pyruvate + CO2 + NADH + H+ (R00214, EC 1.1.1.38). Catalysed by malate dehydrogenase (oxaloacetate-decarboxylating): Celgi_2632.
* Pyruvate => Acetate. Pyruvate + Ubiquinone + H2O <=> Acetate + Ubiquinol + CO2 (R03145, EC 1.2.5.1). Catalysed by pyruvate dehydrogenase (quinone): Celgi_2289.
* Acetyl-CoA => Malonyl-CoA. ATP + Acetyl-CoA + HCO3- <=> ADP + Orthophosphate + Malonyl-CoA (R00742, EC 6.4.1.2). Catalysed by acetyl-CoA/propionyl-CoA/long-chain acyl-CoA carboxylase, biotin carboxylase, biotin carboxyl carrier protein: Celgi_2501.
* Acetyl-CoA => alpha-Isopropylmalate. alpha-Isopropylmalate + CoA <=> Acetyl-CoA + 3-Methyl-2-oxobutanoic acid + H2O (R01213, EC 2.3.3.13). Catalysed by 2-isopropylmalate synthase: Celgi_1250, Celgi_2377.
* Phosphoenolpyruvate => Pyruvate. Nucleoside triphosphate + Pyruvate <=> NDP + Phosphoenolpyruvate (R02320, EC 2.7.1.40). Catalysed by pyruvate kinase: Celgi_1815.
* Oxaloacetate <=> Phosphoenolpyruvate. GTP + Oxaloacetate <=> GDP + Phosphoenolpyruvate + CO2 (R00431, EC 4.1.1.32). Catalysed by phosphoenolpyruvate carboxykinase (GTP): Celgi_0626.
* Oxaloacetate <=> Phosphoenolpyruvate. ITP + Oxaloacetate <=> IDP + Phosphoenolpyruvate + CO2 (R00726, EC 4.1.1.32). Catalysed by phosphoenolpyruvate carboxykinase (GTP): Celgi_0626.
* (S)-Malate <=> Fumarate. (S)-Malate <=> Fumarate + H2O (R01082, EC 4.2.1.2). Catalysed by fumarate hydratase, class II: Celgi_0680.
* (S)-Malate <=> Oxaloacetate. (S)-Malate + FAD <=> Oxaloacetate + FADH2 (R01257, EC 1.1.5.4). Catalysed by malate dehydrogenase (quinone): Celgi_1685.
* (S)-Lactate <=> Pyruvate. (S)-Lactate + NAD+ <=> Pyruvate + NADH + H+ (R00703, EC 1.1.1.27). Catalysed by L-lactate dehydrogenase: Celgi_2023.
* Acetaldehyde <=> Acetyl-CoA. Acetaldehyde + CoA + NAD+ <=> Acetyl-CoA + NADH + H+ (R00228, EC 1.2.1.10). Catalysed by acetaldehyde dehydrogenase / alcohol dehydrogenase: Celgi_2487.
* Acetaldehyde <=> Acetate. Acetaldehyde + NADP+ + H2O <=> Acetate + NADPH + H+ (R00711, EC 1.2.1.-). Catalysed by aldehyde dehydrogenase: Celgi_3073.
* Ethanol <=> Acetaldehyde. Ethanol + NAD+ <=> Acetaldehyde + NADH + H+ (R00754, EC 1.1.1.1). Catalysed by acetaldehyde dehydrogenase / alcohol dehydrogenase: Celgi_2487.
* (R)-S-Lactoylglutathione => (R)-Lactate. (R)-S-Lactoylglutathione + H2O <=> Glutathione + (R)-Lactate (R01736, EC 3.1.2.6). Catalysed by hydroxyacylglutathione hydrolase: Celgi_1591.

[Compounds on the reference map, across all species]
Pyruvate; Acetyl-CoA; Acetate; Oxaloacetate; Succinate; Formate; Thiamin diphosphate; Phosphoenolpyruvate; Malonyl-CoA; Acetaldehyde; Fumarate; (S)-Malate; (S)-Lactate; Acetyl phosphate; (R)-Lactate; Acetoacetyl-CoA; (S)-Lactaldehyde; Ethanol; Methylglyoxal; (R)-Lactaldehyde; (R)-2-Hydroxybutane-1,2,4-tricarboxylate; (R)-2-Ethylmalate; alpha-Isopropylmalate; Acetylenedicarboxylate; (R)-S-Lactoylglutathione; 2-Hydroxyethylenedicarboxylate; 2-(alpha-Hydroxyethyl)thiamine diphosphate; Acetyl adenylate; 2-Propylmalate; Enzyme N6-(lipoyl)lysine; Enzyme N6-(dihydrolipoyl)lysine; [Dihydrolipoyllysine-residue acetyltransferase] S-acetyldihydrolipoyllysine

Name of this pathway: Pyruvate metabolism - Cellulomonas gilvus
KEGG pathway cga00620
Class: Metabolism > Carbohydrate metabolism

[Modules complete in this genome]
* Phosphate acetyltransferase-acetate kinase pathway, acetyl-CoA => acetate (M00579)
* CAM (Crassulacean acid metabolism), dark (M00168)
* Pyruvate oxidation, pyruvate => acetyl-CoA (M00307)

[Related pathways]
* Glycolysis / Gluconeogenesis; Citrate cycle (TCA cycle); Fatty acid biosynthesis; Alanine, aspartate and glutamate metabolism; Glycine, serine and threonine metabolism; Valine, leucine and isoleucine biosynthesis; Lysine biosynthesis; Glyoxylate and dicarboxylate metabolism; Propanoate metabolism; Butanoate metabolism; Nicotinate and nicotinamide metabolism
